Gluconeogenesis in Paracoccus shanxieyensis

Class: Carbohydrate biosynthesis. Proteins placed by automatic annotation (unreviewed entries).

Member: glucose-6-phosphate isomerase (EC 5.3.1.9). Genes: pgi (GL284_10290, A0A6L6IYH0)
  alpha-D-glucose 6-phosphate = beta-D-fructose 6-phosphate [RHEA:11816]
Member: triose-phosphate isomerase (EC 5.3.1.1). Genes: tpiA (GL284_13970, A0A6L6J0L6)
  D-glyceraldehyde 3-phosphate = dihydroxyacetone phosphate [RHEA:18585]
Member: phosphoenolpyruvate carboxykinase (ATP) (EC 4.1.1.49). Genes: pckA (GL284_15590, A0A6L6J4P8)
  oxaloacetate + ATP = phosphoenolpyruvate + ADP + CO2 [RHEA:18617]
Member: pyruvate carboxylase (EC 6.4.1.1). Genes: GL284_10095 (A0A6L6IWQ0)
  hydrogencarbonate + pyruvate + ATP = oxaloacetate + ADP + phosphate + H(+) [RHEA:20844]
